One subsystem of ecModel_batch (Yeast-Species-GEMs, ec_Dekkera_bruxellensis_GEM), a genome-scale metabolic model of Brettanomyces bruxellensis: 30 reactions and 23 genes.

1. 5'-nucleotidase (CMP), EC 3.1.3.-
   CMP + H2O → cytidine + phosphate  (cytoplasm)
   Genes: SDT1

2. 5'-nucleotidase (UMP), EC 3.1.3.-
   H2O + UMP → phosphate + uridine  (cytoplasm)
   Genes: SDT1

3. uridine hydrolase, EC 3.2.2.3
   H2O + uridine → D-ribose + uracil  (cytoplasm)
   Genes: URH1

4. NAD diphosphatase, EC 3.6.1.22
   H2O + NAD → AMP + 2 H+ + NMN  (peroxisome)
   Genes: NPY1

5. NAD kinase, EC 2.7.1.23, 2.7.1.86
   ATP + NAD → ADP + H+ + NADP(+)  (cytoplasm)
   Genes: YEF1 or UTR1

6. succinate-semialdehyde dehydrogenase (NADP) (No1)
   H2O + NADP(+) + succinic semialdehyde + 1.2291e-05 prot_A0A3F2Y924 → 2 H+ + NADPH + succinate  (cytoplasm)
   Genes: UGA2

7. NAD kinase, EC 2.7.1.23, 2.7.1.86
   ATP + NAD → ADP + H+ + NADP(+)  (mitochondrion)
   Genes: YEF1 or UTR1 or POS5

8. NAD nucleosidase nuclear, EC 3.5.1.-
   H2O + NAD → ADP-ribose + H+ + nicotinamide  (nucleus)
   Genes: SIR2 or HST4 or HST1 or HST3 or HST2

9. NADH kinase, EC 2.7.1.23, 2.7.1.86
   ATP + NADH → ADP + H+ + NADPH  (cytoplasm)
   Genes: YEF1 or UTR1

10. NADH kinase mitochondrial, EC 2.7.1.23, 2.7.1.86
   ATP + NADH → ADP + H+ + NADPH  (mitochondrion)
   Genes: YEF1 or UTR1 or POS5

11. NAPRtase, EC 6.3.4.21
   H+ + nicotinate + PRPP → diphosphate + nicotinic acid D-ribonucleotide  (mitochondrion)
   Genes: NPT1

12. nicotinamide-nucleotide adenylyltransferase, EC 2.7.7.1, 2.7.7.18
   ATP + H+ + NMN → diphosphate + NAD  (nucleus)
   Genes: NMA2 or NMA1

13. ribosylnicotinamide kinase, EC 2.7.1.173, 2.7.1.22
   ATP + nicotinamide ribose → ADP + H+ + NMN  (cytoplasm)
   Genes: NRK1

14. nicotinamide-nucleotide adenylyltransferase, EC 2.7.7.1, 2.7.7.18
   ATP + H+ + NMN → diphosphate + NAD  (cytoplasm)
   Genes: POF1 or NMA1

15. 5'-nucleotidase (IMP) (No1)
   H2O + IMP + 3.5162e-11 prot_A0A3F2Y1W5 → inosine + phosphate  (cytoplasm)
   Genes: ISN1

16. inosine phosphorylase (No1)
   inosine + phosphate + 9.9206e-09 prot_A0A3F2XZW0 → alpha-D-ribose 1-phosphate(2-) + hypoxanthine  (cytoplasm)
   Genes: PNP1

17. guanosine phosphorylase (reversible) (No1)
   alpha-D-ribose 1-phosphate(2-) + guanine + 1.7581e-06 prot_A0A3F2XZW0 → guanosine + phosphate  (cytoplasm)
   Genes: PNP1

18. guanosine phosphorylase (No1)
   guanosine + phosphate + 3.171e-07 prot_A0A3F2XZW0 → alpha-D-ribose 1-phosphate(2-) + guanine  (cytoplasm)
   Genes: PNP1

19. inosine phosphorylase (reversible) (No1)
   alpha-D-ribose 1-phosphate(2-) + hypoxanthine + 2.1872e-06 prot_A0A3F2XZW0 → inosine + phosphate  (cytoplasm)
   Genes: PNP1

20. nicotinate-nucleotide diphosphorylase (carboxylating) (No1)
   2 H+ + PRPP + quinolinate + 4.6296e-05 prot_A0A3F2XY69 → CO2 + diphosphate + nicotinic acid D-ribonucleotide  (cytoplasm)
   Genes: BNA6

21. nicotinate-nucleotide adenylyltransferase, EC 2.7.7.1, 2.7.7.18
   ATP + H+ + nicotinic acid D-ribonucleotide → deamido-NAD(+) + diphosphate  (cytoplasm)
   Genes: NMA2 or NMA1

22. NAD synthase, EC 6.3.5.1
   ATP + deamido-NAD(+) + H2O + L-glutamine → AMP + diphosphate + H+ + L-glutamate + NAD  (cytoplasm)
   Genes: QNS1

23. nicotinate-nucleotide diphosphorylase (carboxylating) (No1)
   2 H+ [mitochondrion] + PRPP [mitochondrion] + quinolinate [mitochondrion] + 4.6296e-05 prot_A0A3F2XY69 [cytoplasm] → CO2 [mitochondrion] + diphosphate [mitochondrion] + nicotinic acid D-ribonucleotide [mitochondrion]
   Genes: BNA6

24. purine-nucleoside phosphorylase (No1)
   nicotinamide ribose + phosphate + 2.4452e-06 prot_A0A3F2Y5B6 + 2.4452e-06 prot_A0A3F2XZW0 + 2.4452e-06 prot_A0A3F2YAB8 → alpha-D-ribose 1-phosphate(2-) + H+ + nicotinamide  (cytoplasm)
   Genes: URH1 and MEU1 and PNP1

25. nicotinamidase, EC 3.5.1.19
   H2O + nicotinamide → ammonium + nicotinate  (cytoplasm)
   Genes: PNC1

26. NAPRtase, EC 6.3.4.21
   H+ + nicotinate + PRPP → diphosphate + nicotinic acid D-ribonucleotide  (cytoplasm)
   Genes: NPT1

27. NAD synthase, EC 6.3.5.1
   ATP + deamido-NAD(+) + H2O + L-glutamine → AMP + diphosphate + H+ + L-glutamate + NAD  (nucleus)
   Genes: QNS1

28. NAD synthase (reversible), EC 6.3.5.1
   AMP + diphosphate + H+ + L-glutamate + NAD → ATP + deamido-NAD(+) + H2O + L-glutamine  (nucleus)
   Genes: QNS1

29. guanosine phosphorylase (No1)
   guanosine [mitochondrion] + phosphate [mitochondrion] + 3.171e-07 prot_A0A3F2XZW0 [cytoplasm] → alpha-D-ribose 1-phosphate(2-) [mitochondrion] + guanine [mitochondrion]
   Genes: PNP1

30. guanosine phosphorylase (reversible) (No1)
   alpha-D-ribose 1-phosphate(2-) [mitochondrion] + guanine [mitochondrion] + 1.7581e-06 prot_A0A3F2XZW0 [cytoplasm] → guanosine [mitochondrion] + phosphate [mitochondrion]
   Genes: PNP1

Subsystem: Nicotinate and nicotinamide metabolism